AMP biosynthesis via salvage pathway in Actinobacillus delphinicola

Class: Purine metabolism. Proteins placed by automatic annotation (unreviewed entries).

Sub-pathway: AMP from ADP
Step 1 of 1: adenylate kinase (EC 2.7.4.3). Genes: adk (NCTC12871_01720, A0A448TWA4)
  AMP + ATP = 2 ADP [RHEA:12973]

Sub-pathway: AMP from adenine
Step 1 of 1: adenine phosphoribosyltransferase (EC 2.4.2.7). Genes: apt (NCTC12871_00097, A0A448TRR2)
  AMP + diphosphate = 5-phospho-alpha-D-ribose 1-diphosphate + adenine [RHEA:16609]
